Vesicle trafficking > post-Golgi trafficking > target membrane fusion > membrane fusion complexes > Qa-type SNARE components > SYP8-group component
Oryza brachyantha, MapMan bin assignment (PLAZA 5.0)

Identifier: 22.3.5.1.1.5
Parent bin: Vesicle trafficking > post-Golgi trafficking > target membrane fusion > membrane fusion complexes > Qa-type SNARE components

Genes assigned to this bin (1):
- LOC102719008 (syntaxin-81)
